Organism: Pontimicrobium aquaticum. Proteins placed by automatic annotation (unreviewed entries).

Member: N-acetylmuramic acid 6-phosphate etherase (EC 4.2.1.126). Genes: murQ (E5167_09700, A0A4U0EW39)
  N-acetyl-D-muramate 6-phosphate + H2O = N-acetyl-D-glucosamine 6-phosphate + (R)-lactate [RHEA:26410]

Pathway: N-acetylmuramate degradation (amino-sugar metabolism) in Pontimicrobium aquaticum.
